Myo-inositol biosynthesis in Sclerotinia borealis F-4128

Class: Polyol metabolism. Proteins placed by automatic annotation (unreviewed entries).

Sub-pathway: myo-inositol from D-glucose 6-phosphate
Step 1 of 2: inositol-3-phosphate synthase (EC 5.5.1.4). Genes: SBOR_1387 (W9CQT9)
  D-glucose 6-phosphate = 1D-myo-inositol 3-phosphate [RHEA:10716]
Step 2 of 2: inositol-phosphate phosphatase (EC 3.1.3.25). Genes: SBOR_6243 (W9CBY7), SBOR_7147 (W9CCC5)
  a myo-inositol phosphate + H2O = myo-inositol + phosphate [RHEA:24056]
